One subsystem of EMBL GEMs Jiangella gansuensis DSM 44835, a genome-scale metabolic model of Jiangella gansuensis DSM 44835: 7 reactions and 1 gene.
The model file names no subsystems; reactions are grouped by the subsystem or pathway that their identifiers have in BiGG, VMH, KEGG or MetaCyc, so a group may be only a fragment of its pathway.

1. 3-methylbutanoic acid transport via diffusion (extracellular to periplasm)
   3-Methylbutanoic acid [extracellular space] <=> 3-Methylbutanoic acid [periplasm]

2. Deoxycytidine transport via diffusion (extracellular to periplasm)
   Deoxycytidine [extracellular space] <=> Deoxycytidine [periplasm]

3. 4-hydroxyphenylacetate transport via diffusion (extracellular to periplasm)
   4-Hydroxyphenylacetate [extracellular space] <=> 4-Hydroxyphenylacetate [periplasm]
   Genes: WP_026876011.1

4. Inosine transport via diffusion (extracellular to periplasm)
   Inosine [extracellular space] <=> Inosine [periplasm]

5. MaltoseMaltotriose transport via diffusion (extracellular to periplasm) irreversible
   Maltose [extracellular space] => Maltose [periplasm]

6. Protoheme transport irreversible out via diffusion (periplasm to extracellular)
   Protoheme [periplasm] => Protoheme [extracellular space]

7. Uridine transport via diffusion (extracellular to periplasm)
   Uridine [extracellular space] <=> Uridine [periplasm]

Subsystem: Transport, Outer Membrane